# Protein modification > glycosylation > N-linked glycosylation > dolichol-phosphate-linked oligosaccharide precursor assembly > alpha-1,3-mannosyltransferase (ALG3)

Organism: Actinidia chinensis
Source: MapMan bin assignment (PLAZA 5.0)

Genes assigned to this bin (1):
- Actinidia24335

Identifier: 18.1.1.4.7
Parent bin: Protein modification > glycosylation > N-linked glycosylation > dolichol-phosphate-linked oligosaccharide precursor assembly
